Organism: Ceratophyllum demersum
Source: MapMan bin assignment (PLAZA 5.0)

Genes assigned to this bin (43):
CDE05G2156 CDE04G2762 CDE12G0645 CDE03G0476 CDE02G2977 CDE02G1102 CDE10G0922 CDE12G0007 CDE04G1825 CDE08G1198 CDE12G0075 CDE02G1109 CDE04G3680 CDE02G1537 CDE05G0570 CDE04G2979 CDE04G2859 CDE05G1917 CDE05G1224 CDE10G1363 CDE06G0511 CDE05G0312 CDE02G3509 CDE06G1371 CDE10G0739
CDE02G2867 CDE02G1617 CDE10G1037 CDE05G3313 CDE01G0440 CDE02G1422 CDE12G0411 CDE09G0387 CDE07G0832 CDE06G0030 CDE10G1190 CDE06G0382 CDE04G3154 CDE08G0119 CDE04G2986 CDE08G1306 CDE06G1008 CDE08G0733

MapMan bin: RNA biosynthesis > transcriptional regulation > AP2/ERF  transcription factor superfamily > transcription factor (DREB)
Identifier: 15.5.7.2
Parent bin: RNA biosynthesis > transcriptional regulation > AP2/ERF  transcription factor superfamily
